L-methionine degradation II

Organism: Zea mays B73
Source: MaizeGDB_E2P2_B73 E2P2 pathway table (computationally predicted pathway/genome database)

Reaction steps:
1. L-methionine => methanethiol + (Z)-2-aminobutenoate + H+ (RXN-14301)
   no enzyme is linked to this step in the database
2. (Z)-2-aminobutenoate => 2-iminobutanoate (RXN-15121; spontaneous)
3. 2-iminobutanoate + H2O => 2-oxobutanoate + ammonium (EC 3.5.99.10; RXN-15123; spontaneous)
   enzyme: 2-iminobutanoate/2-iminopropanoate deaminase, encoded by Zm00001eb322650

Genes (1): Zm00001eb322650

Identifier: PWY-701
Pathway class: L-methionine Degradation
Linked pathways: 2-oxobutanoate -> 2-oxobutanoate degradation I
Evidence in the reference record: computational

Summary (from the reference record of this pathway):
Methionine can be catabolized by three
